Organism: Lentibacter algarum. Proteins placed by automatic annotation (unreviewed entries).

Sub-pathway: UDP-N-acetyl-alpha-D-glucosamine from N-acetyl-alpha-D-glucosamine 1-phosphate
Step 1 of 1: UDP-N-acetylglucosamine diphosphorylase (EC 2.7.7.23); glucosamine-1-phosphate N-acetyltransferase (EC 2.3.1.157). Genes: glmU (SAMN05444486_101993, A0A1H3IC33)
  N-acetyl-alpha-D-glucosamine 1-phosphate + UTP + H(+) = UDP-N-acetyl-alpha-D-glucosamine + diphosphate [RHEA:13509]
  alpha-D-glucosamine 1-phosphate + acetyl-CoA = N-acetyl-alpha-D-glucosamine 1-phosphate + CoA + H(+) [RHEA:13725]

Pathway: UDP-N-acetyl-alpha-D-glucosamine biosynthesis (nucleotide-sugar biosynthesis) in Lentibacter algarum.
